Molybdopterin biosynthesis in Jiangella alkaliphila

Class: Cofactor biosynthesis. Proteins placed by automatic annotation (unreviewed entries).

Member: molybdopterin molybdotransferase (EC 2.10.1.1). Genes: SAMN04488563_2040 (A0A1H2IVR0)
  adenylyl-molybdopterin + molybdate = Mo-molybdopterin + AMP + H(+) [RHEA:35047]
Member: GTP 3',8-cyclase (EC 4.1.99.22). Genes: moaA (SAMN04488563_4003, A0A1H2KM83)
  GTP + AH2 + S-adenosyl-L-methionine = (8S)-3',8-cyclo-7,8-dihydroguanosine 5'-triphosphate + 5'-deoxyadenosine + L-methionine + A + H(+) [RHEA:49576]
Member: cyclic pyranopterin monophosphate synthase (EC 4.6.1.17). Genes: moaC (SAMN04488563_2041, A0A1H2IV65)
  (8S)-3',8-cyclo-7,8-dihydroguanosine 5'-triphosphate = cyclic pyranopterin phosphate + diphosphate [RHEA:49580]
Other members. Genes: SAMN04488563_2042 (A0A1H2IVL5)
